A KEGG organism pathway
Organism: Roseateles depolymerans (Prokaryotes > Bacteria > Betaproteobacteria > Roseateles)
Derived from the reference map by orthology, which does not show that the pathway is active here.

Reaction sequence 1 (genes listed for only part of it)
1) L-Leucine <=> 4-Methyl-2-oxopentanoate. L-Leucine + 2-Oxoglutarate <=> 4-Methyl-2-oxopentanoate + L-Glutamate (R01090, EC 2.6.1.42). Catalysed by branched-chain amino acid aminotransferase: RD2015_245.
2) 4-Methyl-2-oxopentanoate + Enzyme N6-(lipoyl)lysine => [Dihydrolipoyllysine-residue (2-methylpropanoyl)transferase] S-(3-methylbutanoyl)dihydrolipoyllysine. Reaction R07601 then R07602. No gene is listed for this step.
3) [Dihydrolipoyllysine-residue (2-methylpropanoyl)transferase] S-(3-methylbutanoyl)dihydrolipoyllysine => 3-Methylbutanoyl-CoA + Enzyme N6-(dihydrolipoyl)lysine. Reaction R04097. No gene is listed for this step.
4) Enzyme N6-(dihydrolipoyl)lysine => Enzyme N6-(lipoyl)lysine. Enzyme N6-(dihydrolipoyl)lysine + NAD+ <=> Enzyme N6-(lipoyl)lysine + NADH + H+ (R07618, EC 1.8.1.4). Catalysed by dihydrolipoyl dehydrogenase: RD2015_1337, RD2015_1475.
5) From the product of step 3: 3-Methylbutanoyl-CoA => 3-Methylcrotonyl-CoA. 3-Methylbutanoyl-CoA + FAD <=> 3-Methylcrotonyl-CoA + FADH2 (R04095, EC 1.3.8.4, 1.3.8.7). Catalysed by acyl-CoA dehydrogenase: RD2015_4838; isovaleryl-CoA dehydrogenase: RD2015_826.
6) 3-Methylcrotonyl-CoA => 3-Methylglutaconyl-CoA. ATP + 3-Methylcrotonyl-CoA + HCO3- <=> ADP + Orthophosphate + 3-Methylglutaconyl-CoA (R04138, EC 6.4.1.4). Catalysed by 3-methylcrotonyl-CoA carboxylase alpha subunit: RD2015_4339; 3-methylcrotonyl-CoA carboxylase beta subunit: RD2015_4347.
7) 3-Methylglutaconyl-CoA <=> (S)-3-Hydroxy-3-methylglutaryl-CoA. (S)-3-Hydroxy-3-methylglutaryl-CoA <=> 3-Methylglutaconyl-CoA + H2O (R02085, EC 4.2.1.18). Catalysed by methylglutaconyl-CoA hydratase: RD2015_4344, RD2015_4473.
8) (S)-3-Hydroxy-3-methylglutaryl-CoA => Acetoacetate. (S)-3-Hydroxy-3-methylglutaryl-CoA <=> Acetyl-CoA + Acetoacetate (R01360, EC 4.1.3.4). Catalysed by hydroxymethylglutaryl-CoA lyase: RD2015_4338.

Reaction sequence 2 (genes listed for only part of it)
1) Propanoyl-CoA => (S)-Methylmalonyl-CoA. ATP + Propanoyl-CoA + HCO3- <=> ADP + Orthophosphate + (S)-Methylmalonyl-CoA (R01859, EC 6.4.1.3). Catalysed by propionyl-CoA carboxylase alpha subunit: RD2015_2282; propionyl-CoA carboxylase beta subunit: RD2015_2281; acetyl-CoA/propionyl-CoA/long-chain acyl-CoA carboxylase, biotin carboxylase, biotin carboxyl carrier protein: RD2015_2173.
2) (S)-Methylmalonyl-CoA <=> (R)-Methylmalonyl-CoA. Reaction R02765. No gene is listed for this step.
3) (R)-Methylmalonyl-CoA <=> Succinyl-CoA (R00833, EC 5.4.99.2). Catalysed by methylmalonyl-CoA mutase: RD2015_2279.

Further reactions
* L-Leucine <=> 4-Methyl-2-oxopentanoate. L-Leucine + H2O + NAD+ <=> 4-Methyl-2-oxopentanoate + Ammonia + NADH + H+ (R01088, EC 1.4.1.9). Catalysed by leucine dehydrogenase: RD2015_2797.
* (S)-2-Methylbutanoyl-CoA => 2-Methylbut-2-enoyl-CoA. (S)-2-Methylbutanoyl-CoA + Acceptor <=> 2-Methylbut-2-enoyl-CoA + Reduced acceptor (R03172, EC 1.3.8.1, 1.3.8.7). Catalysed by butyryl-CoA dehydrogenase: RD2015_831; acyl-CoA dehydrogenase: RD2015_4838.
* 2-Methylbut-2-enoyl-CoA => (2S,3S)-3-Hydroxy-2-methylbutanoyl-CoA. (2S,3S)-3-Hydroxy-2-methylbutanoyl-CoA <=> 2-Methylbut-2-enoyl-CoA + H2O (R04204, EC 4.2.1.17). Catalysed by enoyl-CoA hydratase: RD2015_4068.
* 2-Methylacetoacetyl-CoA => Propanoyl-CoA + Acetyl-CoA. Propanoyl-CoA + Acetyl-CoA <=> CoA + 2-Methylacetoacetyl-CoA (R00927, EC 2.3.1.16). Catalysed by acetyl-CoA acyltransferase: RD2015_1193, RD2015_1393.
* Acetyl-CoA <=> Acetoacetyl-CoA. 2 Acetyl-CoA <=> CoA + Acetoacetyl-CoA (R00238, EC 2.3.1.16, 2.3.1.9). Catalysed by acetyl-CoA C-acetyltransferase: RD2015_1393, RD2015_1346, RD2015_829; acetyl-CoA acyltransferase: RD2015_1193, RD2015_1393.
* 2-Methylpropanoyl-CoA => 2-Methylprop-2-enoyl-CoA. 2-Methylpropanoyl-CoA + Acceptor <=> 2-Methylprop-2-enoyl-CoA + Reduced acceptor (R02661, EC 1.3.8.1, 1.3.8.7). Catalysed by butyryl-CoA dehydrogenase: RD2015_831; acyl-CoA dehydrogenase: RD2015_4838.
* 2-Methylprop-2-enoyl-CoA => (S)-3-Hydroxyisobutyryl-CoA. 2-Methylprop-2-enoyl-CoA + H2O <=> (S)-3-Hydroxyisobutyryl-CoA (R04224, EC 4.2.1.17). Catalysed by enoyl-CoA hydratase: RD2015_4068.
* Methylmalonate => (R)-Methylmalonyl-CoA. Methylmalonate + CoA + ATP <=> (R)-Methylmalonyl-CoA + AMP + Diphosphate (R03383, EC 6.2.1.-). Catalysed by malonyl-CoA/methylmalonyl-CoA synthetase: RD2015_4284.
* 3-Methylcrotonyl-CoA <=> 3-Hydroxyisovaleryl-CoA. 3-Hydroxyisovaleryl-CoA <=> 3-Methylcrotonyl-CoA + H2O (R04137, EC 4.2.1.17). Catalysed by enoyl-CoA hydratase: RD2015_4068.
* Acetoacetate <=> Acetoacetyl-CoA. Succinyl-CoA + Acetoacetate <=> Succinate + Acetoacetyl-CoA (R00410, EC 2.8.3.5). Catalysed by 3-oxoacid CoA-transferase subunit A: RD2015_1938; 3-oxoacid CoA-transferase subunit B: RD2015_1939.
* L-Valine <=> 3-Methyl-2-oxobutanoic acid. L-Valine + 2-Oxoglutarate <=> 3-Methyl-2-oxobutanoic acid + L-Glutamate (R01214, EC 2.6.1.42). Catalysed by branched-chain amino acid aminotransferase: RD2015_245.
* L-Valine <=> 3-Methyl-2-oxobutanoic acid. L-Valine + H2O + NAD+ <=> 3-Methyl-2-oxobutanoic acid + Ammonia + NADH + H+ (R01434, EC 1.4.1.9). Catalysed by leucine dehydrogenase: RD2015_2797.
* 2-Methyl-3-oxopropanoate => Propanoyl-CoA. 2-Methyl-3-oxopropanoate + CoA + NAD+ <=> Propanoyl-CoA + CO2 + NADH + H+ (R00922, EC 1.2.1.27). Catalysed by malonate-semialdehyde dehydrogenase (acetylating) / methylmalonate-semialdehyde dehydrogenase: RD2015_209.
* L-Isoleucine <=> (S)-3-Methyl-2-oxopentanoic acid. L-Isoleucine + 2-Oxoglutarate <=> (S)-3-Methyl-2-oxopentanoic acid + L-Glutamate (R02199, EC 2.6.1.42). Catalysed by branched-chain amino acid aminotransferase: RD2015_245.
* L-3-Aminoisobutanoate <=> (S)-Methylmalonate semialdehyde. L-Alanine + (S)-Methylmalonate semialdehyde <=> Pyruvate + L-3-Aminoisobutanoate (R04187, EC 2.6.1.18). Catalysed by beta-alanine--pyruvate transaminase: RD2015_2860.

Compounds on the reference map, across all species
Acetyl-CoA; Thiamin diphosphate; Succinyl-CoA; Propanoyl-CoA; L-Leucine; 3-Methyl-2-oxobutanoic acid; Acetoacetate; L-Valine; 4-Methyl-2-oxopentanoate; Acetoacetyl-CoA; 2-Methyl-3-oxopropanoate; (S)-3-Hydroxy-3-methylglutaryl-CoA; L-Isoleucine; 2-Methylpropanoyl-CoA; (S)-3-Methyl-2-oxopentanoic acid; (S)-Methylmalonyl-CoA; (R)-3-Amino-2-methylpropanoate; (R)-Methylmalonyl-CoA; Methylmalonate; 3-Methylbutanoyl-CoA; 3-Methylcrotonyl-CoA; 3-Methylglutaconyl-CoA; L-3-Aminoisobutanoate; 2-Methylacetoacetyl-CoA; 2-Methylbut-2-enoyl-CoA; 2-Methylprop-2-enoyl-CoA; (2S,3S)-3-Hydroxy-2-methylbutanoyl-CoA; Branched chain fatty acid; 3-Hydroxyisovaleryl-CoA; (S)-3-Hydroxyisobutyryl-CoA; (S)-3-Hydroxyisobutyrate; (S)-Methylmalonate semialdehyde; Enzyme N6-(lipoyl)lysine; Enzyme N6-(dihydrolipoyl)lysine; 3-Methyl-1-hydroxybutyl-ThPP; [Dihydrolipoyllysine-residue (2-methylpropanoyl)transferase] S-(3-methylbutanoyl)dihydrolipoyllysine; 2-Methyl-1-hydroxypropyl-ThPP; [Dihydrolipoyllysine-residue (2-methylpropanoyl)transferase] S-(2-methylpropanoyl)dihydrolipoyllysine; 2-Methyl-1-hydroxybutyl-ThPP; [Dihydrolipoyllysine-residue (2-methylpropanoyl)transferase] S-(2-methylbutanoyl)dihydrolipoyllysine; (S)-2-Methylbutanoyl-CoA; 3-Hydroxyisovalerate

The pathway described above: Valine, leucine and isoleucine degradation - Roseateles depolymerans
KEGG pathway rdp00280
Class: Metabolism > Amino acid metabolism

Related pathways
* Citrate cycle (TCA cycle); Pyrimidine metabolism; Valine, leucine and isoleucine biosynthesis; Propanoate metabolism; Terpenoid backbone biosynthesis
